Secondary metabolism > phenolics > flavonoid biosynthesis > flavones
Triticum turgidum, MapMan bin assignment (PLAZA 5.0)

Identifier: 9.2.2.4
Parent bin: Secondary metabolism > phenolics > flavonoid biosynthesis
Child terms with annotated genes: Secondary metabolism > phenolics > flavonoid biosynthesis > flavones > type-I flavone synthase (4)

Secondary metabolism > phenolics > flavonoid biosynthesis > flavones > type-I flavone synthase (4):
TRITD4Bv1G194550, TRITD2Bv1G195400, TRITD5Av1G245700, TRITD2Av1G233390
